Sulfate assimilation in Balaenoptera musculus

Class: Sulfur metabolism. Proteins placed by automatic annotation (unreviewed entries).

Member: sulfate adenylyltransferase (EC 2.7.7.4); adenylyl-sulfate kinase (EC 2.7.1.25). Genes: PAPSS1 (A0A8C0CX10)
  sulfate + ATP + H(+) = adenosine 5'-phosphosulfate + diphosphate [RHEA:18133]
  adenosine 5'-phosphosulfate + ATP = 3'-phosphoadenylyl sulfate + ADP + H(+) [RHEA:24152]
Other members. Genes: PAPSS2 (A0A8B8VHM7), PAPSS1 (A0A8B8XIL9)
